Lipoprotein biosynthesis (diacylglyceryl transfer) in Dolosigranulum pigrum ATCC 51524

Class: Protein modification. Proteins placed by automatic annotation (unreviewed entries).

Member: phosphatidylglycerol--prolipoprotein diacylglyceryl transferase (EC 2.5.1.145). Genes: lgt (HMPREF9703_01286, H3NFF5)
  L-cysteinyl-[prolipoprotein] + a 1,2-diacyl-sn-glycero-3-phospho-(1'-sn-glycerol) = an S-1,2-diacyl-sn-glyceryl-L-cysteinyl-[prolipoprotein] + sn-glycerol 1-phosphate + H(+) [RHEA:56712]
